Organism: Caldicellulosiruptor obsidiansis OB47. Proteins placed by automatic annotation (unreviewed entries).

Sub-pathway: S-adenosylmethioninamine from S-adenosyl-L-methionine
Step 1 of 1: adenosylmethionine decarboxylase (EC 4.1.1.50). Genes: speH (COB47_1903, D9TG51)
  S-adenosyl-L-methionine + H(+) = S-adenosyl 3-(methylsulfanyl)propylamine + CO2 [RHEA:15981]

Pathway: S-adenosylmethioninamine biosynthesis (amine and polyamine biosynthesis) in Caldicellulosiruptor obsidiansis OB47.
